L-histidine biosynthesis in Frigoriglobus tundricola

Class: Amino-acid biosynthesis. Proteins placed by automatic annotation (unreviewed entries).

Sub-pathway: L-histidine from 5-phospho-alpha-D-ribose 1-diphosphate
Step 1 of 9: ATP phosphoribosyltransferase (EC 2.4.2.17). Genes: hisG (FTUN_4734, A0A6M5YTI4)
  1-(5-phospho-beta-D-ribosyl)-ATP + diphosphate = 5-phospho-alpha-D-ribose 1-diphosphate + ATP [RHEA:18473]
Step 3 of 9: phosphoribosyl-AMP cyclohydrolase (EC 3.5.4.19); phosphoribosyl-ATP diphosphatase (EC 3.6.1.31). Genes: hisI (FTUN_3209, A0A6M5YNU5)
  1-(5-phospho-beta-D-ribosyl)-5'-AMP + H2O = 1-(5-phospho-beta-D-ribosyl)-5-[(5-phospho-beta-D-ribosylamino)methylideneamino]imidazole-4-carboxamide [RHEA:20049]
  1-(5-phospho-beta-D-ribosyl)-ATP + H2O = 1-(5-phospho-beta-D-ribosyl)-5'-AMP + diphosphate + H(+) [RHEA:22828]
Step 4 of 9: 1-(5-phosphoribosyl)-5-[(5-phosphoribosylamino)methylideneamino]imidazole-4-carboxamide isomerase (EC 5.3.1.16). Genes: hisA (FTUN_6656, A0A6M5YYX8)
  1-(5-phospho-beta-D-ribosyl)-5-[(5-phospho-beta-D-ribosylamino)methylideneamino]imidazole-4-carboxamide = 5-[(5-phospho-1-deoxy-D-ribulos-1-ylimino)methylamino]-1-(5-phospho-beta-D-ribosyl)imidazole-4-carboxamide [RHEA:15469]
Step 5 of 9: imidazole glycerol-phosphate synthase (EC 4.3.2.10). Genes: hisF (FTUN_0830, A0A6M5YIF8)
  5-[(5-phospho-1-deoxy-D-ribulos-1-ylimino)methylamino]-1-(5-phospho-beta-D-ribosyl)imidazole-4-carboxamide + L-glutamine = D-erythro-1-(imidazol-4-yl)glycerol 3-phosphate + 5-amino-1-(5-phospho-beta-D-ribosyl)imidazole-4-carboxamide + L-glutamate + H(+) [RHEA:24793]
Step 5 of 9: imidazole glycerol-phosphate synthase (EC 4.3.2.10); glutaminase (EC 3.5.1.2). Genes: hisH (FTUN_6768, A0A6M5YZ84)
  5-[(5-phospho-1-deoxy-D-ribulos-1-ylimino)methylamino]-1-(5-phospho-beta-D-ribosyl)imidazole-4-carboxamide + L-glutamine = D-erythro-1-(imidazol-4-yl)glycerol 3-phosphate + 5-amino-1-(5-phospho-beta-D-ribosyl)imidazole-4-carboxamide + L-glutamate + H(+) [RHEA:24793]
  L-glutamine + H2O = L-glutamate + NH4(+) [RHEA:15889]
Step 6 of 9: imidazoleglycerol-phosphate dehydratase (EC 4.2.1.19). Genes: hisB (FTUN_7710, A0A6M5Z210)
  D-erythro-1-(imidazol-4-yl)glycerol 3-phosphate = 3-(imidazol-4-yl)-2-oxopropyl phosphate + H2O [RHEA:11040]
Step 7 of 9: histidinol-phosphate transaminase (EC 2.6.1.9). Genes: hisC (FTUN_8328, A0A6M5Z3L0)
  L-histidinol phosphate + 2-oxoglutarate = 3-(imidazol-4-yl)-2-oxopropyl phosphate + L-glutamate [RHEA:23744]
Step 9 of 9: histidinol dehydrogenase (EC 1.1.1.23). Genes: hisD (FTUN_8327, A0A6M5Z4N9)
  L-histidinol + 2 NAD(+) + H2O = L-histidine + 2 NADH + 3 H(+) [RHEA:20641]
